A KEGG organism pathway
Organism: Protaetiibacter intestinalis (Prokaryotes > Bacteria > Actinomycetota > Protaetiibacter)
Derived from the reference map by orthology, which does not show that the pathway is active here.

Genes:
rpoB (D7I47_04465): DNA-directed RNA polymerase subunit beta [K03043; EC 2.7.7.6]
rpoC (D7I47_04460): DNA-directed RNA polymerase subunit beta' [K03046; EC 2.7.7.6]
D7I47_04170: DNA-directed RNA polymerase subunit alpha [K03040; EC 2.7.7.6]
D7I47_13090: DNA-directed RNA polymerase subunit omega [K03060; EC 2.7.7.6]

This pathway is RNA polymerase - Protaetiibacter intestinalis.
KEGG pathway lyd03020
Class: Genetic Information Processing > Transcription
